# TMPRSS2
Organism: Homo sapiens
Modification: phosphorylation
Evidence: text mining, prediction, high-throughput screens or automatic expansion of pathway diagrams; not curated as such by hand; the effect may be indirect
Protein name: Transmembrane protease serine 2

Proteins and sites reported downstream:
- RELA: Ser536 [REACH; PMID 26525204]